Organism: Ananas comosus

Inferred computationally, by protein orthology, from the curated rice pathway; names of forms and residue numbers follow that pathway's proteins.

Steps:

Reaction 1: Methylglyoxal formation from amino acetone
aminoacetone [cytosol] + H2O + O2 [cytosol] -> NH3 [cytosol] + H2O2 [cytosol] + MGXL [cytosol]
Catalysed by: Amine oxidase [cytosol], primary methylamine oxidase activity (EC 1.4.3.21)
Where:
  MGXL = methylglyoxal
  Amine oxidase = any of Homologues of Amine oxidase, LOC109712432
  Homologues of Amine oxidase = any of Aco030760.1.path1, Aco023067.1.path1, LOC109712432

Members (3): Aco023067.1.path1, Aco030760.1.path1, LOC109712432

Pathway: Threonine degradation
Plant Reactome R-ACO-1119271; GO: L-threonine catabolic process (GO:0006567)

Parent pathway: Amino acid catabolism